IMP biosynthesis via salvage pathway in Anaerobium acetethylicum

Class: Purine metabolism. Proteins placed by automatic annotation (unreviewed entries).

Sub-pathway: IMP from hypoxanthine
Step 1 of 1: hypoxanthine phosphoribosyltransferase (EC 2.4.2.8). Genes: SAMN05421730_104710 (A0A1D3TYN5)
  IMP + diphosphate = hypoxanthine + 5-phospho-alpha-D-ribose 1-diphosphate [RHEA:17973]
  GMP + diphosphate = guanine + 5-phospho-alpha-D-ribose 1-diphosphate [RHEA:25424]
